MapMan bin: Cytoskeleton organisation > microfilament network > myosin microfilament-based motor protein activities > class XI myosin
Species: Anthoceros agrestis
Database: MapMan bin assignment (PLAZA 5.0)
Identifier: 20.2.4.1
Parent bin: Cytoskeleton organisation > microfilament network > myosin microfilament-based motor protein activities

Genes assigned to this bin (1):
- AagrBONN_evm.TU.Sc2ySwM_117.1223
